Pathway: Purine metabolism - Emticicia sp. 21SJ11W-3
KEGG pathway emz00230
Organism: Emticicia sp. 21SJ11W-3 (Prokaryotes > Bacteria > Bacteroidota > Emticicia)
Derived from the reference map by orthology, which does not show that the pathway is active here.
Class: Metabolism > Nucleotide metabolism

## De novo purine biosynthesis, PRPP + glutamine => IMP (module M00048, complete in this genome)
Step 1: 5-Phospho-alpha-D-ribose 1-diphosphate + L-Glutamine => 5-Phosphoribosylamine. 5-Phosphoribosylamine + Diphosphate + L-Glutamate <=> L-Glutamine + 5-Phospho-alpha-D-ribose 1-diphosphate + H2O (R01072, EC 2.4.2.14). Catalysed by amidophosphoribosyltransferase: MB380_15540.
Step 2: 5-Phosphoribosylamine => 5'-Phosphoribosylglycinamide. ATP + 5-Phosphoribosylamine + Glycine <=> ADP + Orthophosphate + 5'-Phosphoribosylglycinamide (R04144, EC 6.3.4.13). Catalysed by phosphoribosylamine---glycine ligase: purD (MB380_17210).
Step 3: 5'-Phosphoribosylglycinamide => 5'-Phosphoribosyl-N-formylglycinamide. 10-Formyltetrahydrofolate + 5'-Phosphoribosylglycinamide <=> Tetrahydrofolate + 5'-Phosphoribosyl-N-formylglycinamide (R04325, EC 2.1.2.2). Catalysed by phosphoribosylglycinamide formyltransferase 1: purN (MB380_09040).
Step 4: 5'-Phosphoribosyl-N-formylglycinamide => 2-(Formamido)-N1-(5'-phosphoribosyl)acetamidine. ATP + 5'-Phosphoribosyl-N-formylglycinamide + L-Glutamine + H2O <=> ADP + Orthophosphate + 2-(Formamido)-N1-(5'-phosphoribosyl)acetamidine + L-Glutamate (R04463, EC 6.3.5.3). Catalysed by phosphoribosylformylglycinamidine synthase subunit PurS: purS (MB380_02130); phosphoribosylformylglycinamidine synthase subunit PurQ / glutaminase: purQ (MB380_21605); phosphoribosylformylglycinamidine synthase subunit PurL: purL (MB380_11515).
Step 5: 2-(Formamido)-N1-(5'-phosphoribosyl)acetamidine => Aminoimidazole ribotide. ATP + 2-(Formamido)-N1-(5'-phosphoribosyl)acetamidine <=> ADP + Orthophosphate + Aminoimidazole ribotide (R04208, EC 6.3.3.1). Catalysed by phosphoribosylformylglycinamidine cyclo-ligase: MB380_06340.
Step 6: Aminoimidazole ribotide => 5-Carboxyamino-1-(5-phospho-D-ribosyl)imidazole. ATP + Aminoimidazole ribotide + HCO3- <=> ADP + Orthophosphate + 5-Carboxyamino-1-(5-phospho-D-ribosyl)imidazole (R07404, EC 6.3.4.18). Catalysed by 5-(carboxyamino)imidazole ribonucleotide synthase: MB380_11560.
Step 7: 5-Carboxyamino-1-(5-phospho-D-ribosyl)imidazole <=> 1-(5-Phospho-D-ribosyl)-5-amino-4-imidazolecarboxylate (R07405, EC 5.4.99.18). Catalysed by 5-(carboxyamino)imidazole ribonucleotide mutase: purE (MB380_11565).
Step 8: 1-(5-Phospho-D-ribosyl)-5-amino-4-imidazolecarboxylate <=> 1-(5'-Phosphoribosyl)-5-amino-4-(N-succinocarboxamide)-imidazole. ATP + 1-(5-Phospho-D-ribosyl)-5-amino-4-imidazolecarboxylate + L-Aspartate <=> ADP + Orthophosphate + 1-(5'-Phosphoribosyl)-5-amino-4-(N-succinocarboxamide)-imidazole (R04591, EC 6.3.2.6). Catalysed by phosphoribosylaminoimidazole-succinocarboxamide synthase: MB380_09960.
Step 9: 1-(5'-Phosphoribosyl)-5-amino-4-(N-succinocarboxamide)-imidazole <=> 1-(5'-Phosphoribosyl)-5-amino-4-imidazolecarboxamide. 1-(5'-Phosphoribosyl)-5-amino-4-(N-succinocarboxamide)-imidazole <=> Fumarate + 1-(5'-Phosphoribosyl)-5-amino-4-imidazolecarboxamide (R04559, EC 4.3.2.2). Catalysed by adenylosuccinate lyase: purB (MB380_00525).
Step 10: 1-(5'-Phosphoribosyl)-5-amino-4-imidazolecarboxamide => 1-(5'-Phosphoribosyl)-5-formamido-4-imidazolecarboxamide. 10-Formyltetrahydrofolate + 1-(5'-Phosphoribosyl)-5-amino-4-imidazolecarboxamide <=> Tetrahydrofolate + 1-(5'-Phosphoribosyl)-5-formamido-4-imidazolecarboxamide (R04560, EC 2.1.2.3). Catalysed by phosphoribosylaminoimidazolecarboxamide formyltransferase / IMP cyclohydrolase: purH (MB380_18230).
Step 11: 1-(5'-Phosphoribosyl)-5-formamido-4-imidazolecarboxamide <=> IMP. IMP + H2O <=> 1-(5'-Phosphoribosyl)-5-formamido-4-imidazolecarboxamide (R01127, EC 3.5.4.10). Catalysed by phosphoribosylaminoimidazolecarboxamide formyltransferase / IMP cyclohydrolase: purH.

## Guanine ribonucleotide biosynthesis, IMP => GDP,GTP (module M00050, complete in this genome)
Step 1: IMP => Xanthosine 5'-phosphate. IMP + NAD+ + H2O <=> Xanthosine 5'-phosphate + NADH + H+ (R01130, EC 1.1.1.205). Catalysed by IMP dehydrogenase: guaB (MB380_21205).
Step 2: Xanthosine 5'-phosphate => GMP. ATP + Xanthosine 5'-phosphate + Ammonia <=> AMP + Diphosphate + GMP (R01230, EC 6.3.5.2). Catalysed by GMP synthase (glutamine-hydrolysing): guaA (MB380_09470). Alternatively: ATP + Xanthosine 5'-phosphate + L-Glutamine + H2O <=> AMP + Diphosphate + GMP + L-Glutamate (R01231, EC 6.3.5.2). Catalysed by GMP synthase (glutamine-hydrolysing): guaA.
Step 3: GMP <=> GDP. ATP + GMP <=> ADP + GDP (R00332, EC 2.7.4.8). Catalysed by guanylate kinase: gmk (MB380_18235).
Step 4: GDP <=> GTP. ATP + GDP <=> ADP + GTP (R00330, EC 2.7.4.6). Catalysed by nucleoside-diphosphate kinase: MB380_21530.

## Adenine ribonucleotide biosynthesis, IMP => ADP,ATP (module M00049, complete in this genome)
Step 1: IMP => N6-(1,2-Dicarboxyethyl)-AMP. GTP + IMP + L-Aspartate <=> GDP + Orthophosphate + N6-(1,2-Dicarboxyethyl)-AMP (R01135, EC 6.3.4.4). Catalysed by adenylosuccinate synthase: MB380_07205.
Step 2: N6-(1,2-Dicarboxyethyl)-AMP => AMP. N6-(1,2-Dicarboxyethyl)-AMP <=> Fumarate + AMP (R01083, EC 4.3.2.2). Catalysed by adenylosuccinate lyase: purB.
Step 3: AMP <=> ADP. ATP + AMP <=> 2 ADP (R00127, EC 2.7.4.3). Catalysed by adenylate kinase: MB380_11770.
Step 4: ADP <=> ATP. ATP + NDP <=> ADP + Nucleoside triphosphate (R00331, EC 2.7.4.6). Catalysed by nucleoside-diphosphate kinase: MB380_21530.

## Deoxyribonucleotide biosynthesis, ADP/GDP/CDP/UDP => dATP/dGTP/dCTP/dUTP (module M00053, complete in this genome)
Step 1: ADP => dADP. dADP + Thioredoxin disulfide + H2O <=> Thioredoxin + ADP (R02017, EC 1.17.4.1). Catalysed by ribonucleoside-diphosphate reductase alpha chain: MB380_19360; ribonucleoside-diphosphate reductase beta chain: MB380_18990.
Step 2: dADP <=> dATP. ATP + dADP <=> ADP + dATP (R01137, EC 2.7.4.6). Catalysed by nucleoside-diphosphate kinase: MB380_21530.
Step 3: New starting compound: GDP => dGDP. dGDP + Thioredoxin disulfide + H2O <=> GDP + Thioredoxin (R02019, EC 1.17.4.1). Catalysed by ribonucleoside-diphosphate reductase alpha chain: MB380_19360; ribonucleoside-diphosphate reductase beta chain: MB380_18990.
Step 4: dGDP <=> dGTP. ATP + dGDP <=> ADP + dGTP (R01857, EC 2.7.4.6). Catalysed by nucleoside-diphosphate kinase: MB380_21530.
Step 5: New starting compound: CDP => dCDP. dCDP + Thioredoxin disulfide + H2O <=> Thioredoxin + CDP (R02024, EC 1.17.4.1). Catalysed by ribonucleoside-diphosphate reductase alpha chain: MB380_19360; ribonucleoside-diphosphate reductase beta chain: MB380_18990.
Step 6: dCDP => dCTP. ATP + dCDP <=> ADP + dCTP (R02326, EC 2.7.4.6). Catalysed by nucleoside-diphosphate kinase: MB380_21530.
Step 7: New starting compound: UDP => dUDP. dUDP + Thioredoxin disulfide + H2O <=> Thioredoxin + UDP (R02018, EC 1.17.4.1). Catalysed by ribonucleoside-diphosphate reductase alpha chain: MB380_19360; ribonucleoside-diphosphate reductase beta chain: MB380_18990.
Step 8: dUDP => dUTP. ATP + dUDP <=> ADP + dUTP (R02331, EC 2.7.4.6). Catalysed by nucleoside-diphosphate kinase: MB380_21530.

## Guanine ribonucleotide degradation, GMP => Urate (module M00959, partly present)
Step 1: GMP => Guanosine. GMP + H2O <=> Guanosine + Orthophosphate (R01227, EC 3.1.3.5). Catalysed by 5'/3'-nucleotidase: surE (MB380_11135).
Step 2: Guanosine <=> Guanine. Guanosine + Orthophosphate <=> Guanine + alpha-D-Ribose 1-phosphate (R02147, EC 2.4.2.1). Catalysed by purine-nucleoside phosphorylase: MB380_07930.
Step 3: Guanine => Xanthine. Guanine + H2O <=> Xanthine + Ammonia (R01676, EC 3.5.4.3). Catalysed by guanine deaminase: MB380_01725.
Step 4: Xanthine => Urate. Reaction R02103 or R02107. No gene is listed for this step.

## Further reactions
IMP => Inosine. IMP + H2O <=> Inosine + Orthophosphate (R01126, EC 3.1.3.5). Catalysed by 5'/3'-nucleotidase: surE.
AMP => Adenosine. AMP + H2O <=> Adenosine + Orthophosphate (R00183, EC 3.1.3.5). Catalysed by 5'/3'-nucleotidase: surE.
Inosine <=> Hypoxanthine. Inosine + Orthophosphate <=> Hypoxanthine + alpha-D-Ribose 1-phosphate (R01863, EC 2.4.2.1). Catalysed by purine-nucleoside phosphorylase: MB380_07930.
D-Ribose 5-phosphate => 5-Phospho-alpha-D-ribose 1-diphosphate. ATP + D-Ribose 5-phosphate <=> AMP + 5-Phospho-alpha-D-ribose 1-diphosphate (R01049, EC 2.7.6.1). Catalysed by ribose-phosphate pyrophosphokinase: MB380_10400.
AMP => Adenine. AMP + H2O <=> Adenine + D-Ribose 5-phosphate (R00182, EC 3.2.2.4). Catalysed by AMP nucleosidase: MB380_04165.
Adenine => Hypoxanthine. Adenine + H2O <=> Hypoxanthine + Ammonia (R01244, EC 3.5.4.2). Catalysed by adenine deaminase: ade (MB380_11675).
Hypoxanthine => IMP. IMP + Diphosphate <=> Hypoxanthine + 5-Phospho-alpha-D-ribose 1-diphosphate (R01132, EC 2.4.2.8). Catalysed by hypoxanthine phosphoribosyltransferase: hpt (MB380_08290).
Adenine <=> Deoxyadenosine. Deoxyadenosine + Orthophosphate <=> Adenine + 2-Deoxy-D-ribose 1-phosphate (R02557, EC 2.4.2.1). Catalysed by purine-nucleoside phosphorylase: MB380_07930.
Deoxyadenosine => dAMP. ATP + Deoxyadenosine <=> ADP + dAMP (R02089, EC 2.7.1.76). Catalysed by deoxyadenosine/deoxycytidine kinase: MB380_11155.
dAMP <=> dADP. ATP + dAMP <=> ADP + dADP (R01547, EC 2.7.4.3). Catalysed by adenylate kinase: MB380_11770.
dAMP <=> Deoxyadenosine. dAMP + H2O <=> Deoxyadenosine + Orthophosphate (R02088, EC 3.1.3.5). Catalysed by 5'/3'-nucleotidase: surE.
Deoxyinosine <=> Hypoxanthine. Deoxyinosine + Orthophosphate <=> Hypoxanthine + 2-Deoxy-D-ribose 1-phosphate (R02748, EC 2.4.2.1). Catalysed by purine-nucleoside phosphorylase: MB380_07930.
Adenosine <=> Adenine. Adenosine + Orthophosphate <=> Adenine + alpha-D-Ribose 1-phosphate (R01561, EC 2.4.2.1). Catalysed by purine-nucleoside phosphorylase: MB380_07930.
Xanthine => Xanthosine 5'-phosphate. Xanthosine 5'-phosphate + Diphosphate <=> Xanthine + 5-Phospho-alpha-D-ribose 1-diphosphate (R02142, EC 2.4.2.8). Catalysed by hypoxanthine phosphoribosyltransferase: hpt.
Xanthosine 5'-phosphate => Xanthosine. Xanthosine 5'-phosphate + H2O <=> Xanthosine + Orthophosphate (R02719, EC 3.1.3.5). Catalysed by 5'/3'-nucleotidase: surE.
Xanthosine <=> Xanthine. Xanthosine + Orthophosphate <=> Xanthine + alpha-D-Ribose 1-phosphate (R02297, EC 2.4.2.1). Catalysed by purine-nucleoside phosphorylase: MB380_07930.
ATP => 3',5'-Cyclic AMP. ATP <=> 3',5'-Cyclic AMP + Diphosphate (R00089, EC 4.6.1.1). Catalysed by adenylate cyclase: MB380_15775.
Guanine => GMP. GMP + Diphosphate <=> Guanine + 5-Phospho-alpha-D-ribose 1-diphosphate (R01229, EC 2.4.2.8). Catalysed by hypoxanthine phosphoribosyltransferase: hpt.
dGTP => dGMP. dGTP + H2O <=> dGMP + Diphosphate (R01855, EC 3.6.1.-). Catalysed by XTP/dITP diphosphohydrolase: rdgB (MB380_20930).
dGMP <=> Deoxyguanosine. dGMP + H2O <=> Deoxyguanosine + Orthophosphate (R01968, EC 3.1.3.5). Catalysed by 5'/3'-nucleotidase: surE.
dGMP <=> dGDP. ATP + dGMP <=> ADP + dGDP (R02090, EC 2.7.4.8). Catalysed by guanylate kinase: gmk.
N6-Succino-2-amino-2'-deoxyadenylate => dZMP. N6-Succino-2-amino-2'-deoxyadenylate <=> dZMP + Fumarate (R12851, EC 4.3.2.2). Catalysed by adenylosuccinate lyase: purB.
dZMP => dZDP. dZMP + ATP <=> dZDP + ADP (R12852, EC 2.7.4.8). Catalysed by guanylate kinase: gmk.
dZDP => dZTP. dZDP + ATP <=> dZTP + ADP (R12853, EC 2.7.4.6). Catalysed by nucleoside-diphosphate kinase: MB380_21530.
Deoxyguanosine <=> Guanine. Deoxyguanosine + Orthophosphate <=> Guanine + 2-Deoxy-D-ribose 1-phosphate (R01969, EC 2.4.2.1). Catalysed by purine-nucleoside phosphorylase: MB380_07930.
dGTP => Deoxyguanosine. dGTP + H2O <=> Deoxyguanosine + Triphosphate (R01856, EC 3.1.5.1). Catalysed by dGTPase: MB380_19615.
GTP => Guanosine 3'-diphosphate 5'-triphosphate. ATP + GTP <=> AMP + Guanosine 3'-diphosphate 5'-triphosphate (R00429, EC 2.7.6.5). Catalysed by GTP diphosphokinase / guanosine-3',5'-bis(diphosphate) 3'-diphosphatase: MB380_07220.
Guanosine 3'-diphosphate 5'-triphosphate <=> Guanosine 3',5'-bis(diphosphate). Guanosine 3'-diphosphate 5'-triphosphate + H2O <=> Guanosine 3',5'-bis(diphosphate) + Orthophosphate (R03409, EC 3.6.1.11, 3.6.1.40). Catalysed by exopolyphosphatase / guanosine-5'-triphosphate,3'-diphosphate pyrophosphatase: MB380_05320, MB380_06575.
Guanosine 3',5'-bis(diphosphate) <=> GDP. Guanosine 3',5'-bis(diphosphate) + H2O <=> GDP + Diphosphate (R00336, EC 3.1.7.2). Catalysed by GTP diphosphokinase / guanosine-3',5'-bis(diphosphate) 3'-diphosphatase: MB380_07220.
GTP => 3',5'-Cyclic GMP. GTP <=> 3',5'-Cyclic GMP + Diphosphate (R00434, EC 4.6.1.1). Catalysed by adenylate cyclase: MB380_15775.
IDP <=> ITP. ATP + IDP <=> ADP + ITP (R00722, EC 2.7.4.6). Catalysed by nucleoside-diphosphate kinase: MB380_21530.
ITP => IMP. ITP + H2O <=> IMP + Diphosphate (R00720, EC 3.6.1.66). Catalysed by XTP/dITP diphosphohydrolase: rdgB.
alpha-D-Ribose 1-phosphate <=> D-Ribose 5-phosphate (R01057, EC 5.4.2.2). Catalysed by phosphoglucomutase: MB380_20820.
XTP => Xanthosine 5'-phosphate. XTP + H2O <=> Xanthosine 5'-phosphate + Diphosphate (R02720, EC 3.6.1.66). Catalysed by XTP/dITP diphosphohydrolase: rdgB.
dIDP <=> dITP. ATP + dIDP <=> ADP + dITP (R03530, EC 2.7.4.6). Catalysed by nucleoside-diphosphate kinase: MB380_21530.
dITP => 2'-Deoxyinosine 5'-phosphate. dITP + H2O <=> 2'-Deoxyinosine 5'-phosphate + Diphosphate (R03531, EC 3.6.1.66). Catalysed by XTP/dITP diphosphohydrolase: rdgB.
3'-AMP => Adenosine. 3'-AMP + H2O <=> Adenosine + Orthophosphate (R01562, EC 3.1.3.6). Catalysed by 5'/3'-nucleotidase: surE.
Guanosine 3'-phosphate => Guanosine. Guanosine 3'-phosphate + H2O <=> Guanosine + Orthophosphate (R02148, EC 3.1.3.6). Catalysed by 5'/3'-nucleotidase: surE.
Sulfate => Adenylyl sulfate. ATP + Sulfate <=> Diphosphate + Adenylyl sulfate (R00529, EC 2.7.7.4). Catalysed by sulfate adenylyltransferase subunit 1: MB380_09990; sulfate adenylyltransferase subunit 2: MB380_09995.
Adenylyl sulfate => 3'-Phosphoadenylyl sulfate. ATP + Adenylyl sulfate <=> ADP + 3'-Phosphoadenylyl sulfate (R00509, EC 2.7.1.25). Catalysed by adenylylsulfate kinase: cysC (MB380_02895).

## Modules complete in this genome
De novo purine biosynthesis, PRPP + glutamine => IMP (M00048)
Adenine ribonucleotide biosynthesis, IMP => ADP,ATP (M00049)
Guanine ribonucleotide biosynthesis, IMP => GDP,GTP (M00050)
Deoxyribonucleotide biosynthesis, ADP/GDP/CDP/UDP => dATP/dGTP/dCTP/dUTP (M00053)
PRPP biosynthesis, ribose-5P => PRPP (M00005)
